Ether lipid biosynthesis in Dicaeum eximium

Class: Glycerolipid metabolism. Proteins placed by automatic annotation (unreviewed entries).

Member: alkylglycerone-phosphate synthase (EC 2.5.1.26). Genes: Agps_0 (DICEXI_R10311, A0A7K9KC69), Agps_1 (DICEXI_R10313, A0A7K9KDT0)
  a long chain fatty alcohol + a 1-acylglycerone 3-phosphate = a 1-O-alkylglycerone 3-phosphate + a long-chain fatty acid + H(+) [RHEA:36171]
